EMBL GEMs Haematospirillum jordaniae H5569: genome-scale metabolic model of Haematospirillum jordaniae H5569
Built automatically with CarveMe from the RefSeq genome (Machado et al. 2018, PMID 30192979).

The model has 1340 reactions, 1030 metabolites and 516 genes. Metabolites by compartment: cytosol 722, periplasm 164, extracellular space 144.
The model file names no subsystems; reactions are grouped by the subsystem or pathway that their identifiers have in BiGG, VMH, KEGG or MetaCyc, so a group may be only a fragment of its pathway.

Subsystems (reactions, genes):
- Exchange and demand reactions: 143, 0
- Cofactor and Prosthetic Group Biosynthesis: 114, 83
- Glycerophospholipid metabolism: 109, 14
- Transport, Inner Membrane: 99, 41
- Cell Envelope Biosynthesis: 95, 35
- Nucleotide Salvage Pathway: 59, 34
- Transport, Outer Membrane Porin: 55, 5
- Membrane Lipid Metabolism: 55, 24
- Transport: 50, 32
- Alternate Carbon Metabolism: 45, 40
- Inorganic Ion Transport and Metabolism: 38, 22
- Lipopolysaccharide Biosynthesis / Recycling: 35, 20
- Transport, extracellular: 33, 9
- Murein Recycling: 25, 15
- Arginine and proline metabolism: 23, 19
- Purine and Pyrimidine Biosynthesis: 20, 21
- Transport, Outer Membrane: 19, 6
- Tyrosine, Tryptophan, and Phenylalanine Metabolism: 19, 20
- Glycolysis / Gluconeogenesis: 17, 17
- Reactions with no subsystem: 15, 8
- PHAs Metabolism: 14, 1
- Aromatic Compound degradation: 13, 3
- Threonine and Lysine Metabolism: 13, 15
- Folate Metabolism: 12, 6
- Pentose phosphate pathway: 12, 10
- Murein Biosynthesis: 12, 6
- Cysteine Metabolism: 10, 13
- Methionine Metabolism: 10, 8
- Valine, leucine, and isoleucine metabolism: 9, 4
- Citric Acid Cycle: 9, 9
- Membrane Metabolism: 9, 2
- Oxidative Phosphorylation: 8, 8
- Glycine and Serine Metabolism: 8, 8
- 4 hydroxyphenylacetate catabolism: 7, 1
- Vitamins and Cofactor Biosynthesis: 7, 5
- Alanine and Aspartate Metabolism: 7, 7
- Pyruvate metabolism: 6, 7
- Lysine metabolism: 5, 3
- Amino acids and related molecules: 4, 2
- Valine, leucine and isoleucine degradation: 4, 3
- Fatty acid activation: 4, 2
- Nitrogen metabolism: 4, 3
- Glutamate metabolism: 4, 6
- Lipids: 3, 1
- Nucleotide Metabolism: 3, 3
- Nucleotides: 3, 1
- Folate biosynthesis: 3, 3
- Fatty Acid Metabolism: 3, 0
- Energy Metabolism: 3, 1
- Glycine, serine, alanine, and threonine metabolism: 3, 3
- Anaplerotic Reactions: 3, 5
- Propanoate metabolism: 2, 2
- TCA cycle: 2, 2
- Glycine, serine and threonine metabolism: 2, 2
- Riboflavin metabolism: 2, 2
- Fructose and mannose metabolism: 2, 2
- Central Metabolism: 2, 2
- Glyoxylate Metabolism: 2, 1
- Histidine metabolism: 2, 2
- Biomass and maintenance functions: 2, 2
- Respiration: 2, 2
- Nucleotides and nucleic acids: 2, 4
- Pentose and glucuronate interconversions: 2, 1
- 2PG transport: 1, 0
- Aromatic Compounds Degradation, B Ketoadipate pathway: 1, 0
- Benzoate degradation: 1, 2
- 3PG transport: 1, 0
- Coenzymes and prosthetic groups: 1, 1
- Purine metabolism (De novo): 1, 2
- ATP-driven transport: 1, 3
- Alternate Carbon and Nitrogen source, Amines and Polyamines Metabolism: 1, 1
- Other Amino Acid Metabolism: 1, 1
- Pyrimidine metabolism: 1, 1
- Fatty Acid Degradation: 1, 1
- Fatty acid synthesis: 1, 0
- Photosynthesis: 1, 0
- Calvin cycle/Pentose phosphate pathway: 1, 0
- Glutathione metabolism: 1, 1
- Butanoate metabolism: 1, 1
- Tyrosine metabolism: 1, 1
- Methylglyoxal Metabolism: 1, 1
- Carbohydrates and related molecules: 1, 0
- Polyprenyl Metabolism: 1, 1
- Inositol phosphate metabolism: 1, 0
- NAD Metabolism: 1, 1
- Purine metabolism: 1, 0
- Other: 1, 0
- Nitrite metabolism: 1, 1
- Amino Acid Metabolism: 1, 0
- Aromatic Acid Breakdown: 1, 1
- Putative Transporters: 1, 1
- Vitamin B6 metabolism: 1, 1
- Oxidoreduction of electron transfer metabolites: 1, 1
- FUM transport: 1, 1
- Sulfur metabolism: 1, 0
- Cofactor and Prosthetic Group Metabolism: 1, 4

Biomass reaction Biomass reaction: 0.000215957 10-Formyltetrahydrofolate + 0.497466 L-Alanine + 0.000215957 S-Adenosyl-L-methionine + 0.286451 L-Arginine + 0.233442 L-Asparagine + 0.233442 L-Aspartate + 52.4155 ATP + 0.00504062 Calcium + 0.00504062 Chloride + 0.000557809 Coenzyme A + 9.68419e-05 Co2+ + 0.129292 CTP + 0.000686609 Cu2+ + 0.0886878 L-Cysteine + 0.0253397 DATP + 0.0261638 DCTP + 0.0261638 DGTP + 0.0253397 DTTP + 0.000215957 Flavin adenine dinucleotide oxidized + 0.00650293 Fe2+ + 0.00756142 Fe3+ + 0.254849 L-Glutamine + 0.254849 L-Glutamate + 0.59329 Glycine + 0.208303 GTP + 47.0666 H2O + 0.0917461 L-Histidine + 0.281354 L-Isoleucine + 0.189029 Potassium + 0.436303 L-Leucine + 0.332324 L-Lysine + 0.148832 L-Methionine + 0.00840103 Magnesium + 0.000215957 5,10-Methylenetetrahydrofolate + 0.000669178 Mn2+ + 9.68419e-05 Menaquinol 8 + 0.00177318 Nicotinamide adenine dinucleotide + 0.000432883 Nicotinamide adenine dinucleotide phosphate + 0.179414 L-Phenylalanine + 0.214074 L-Proline + 0.000215957 Pyridoxal 5'-phosphate + 0.000215957 Riboflavin + 0.208977 L-Serine + 0.004201 Sulfate + 0.000215957 5,6,7,8-Tetrahydrofolate + 0.000215957 Thiamine diphosphate + 0.245675 L-Threonine + 0.0550478 L-Tryptophan + 0.133541 L-Tyrosine + 0.0968419 Undecaprenyl-diphospho-N-acetylmuramoyl-(N-acetylglucosamine)-L-ala-D-glu-meso-2,6-diaminopimeloyl-D-ala-D-ala + 0.139553 UTP + 0.409798 L-Valine + 0.000330231 Zinc => 52.2462 ADP + 52.2462 H+ + 52.242 Phosphate + 0.749462 Diphosphate